# Taurine and hypotaurine metabolism - Stutzerimonas decontaminans
KEGG pathway pstu00430
Organism: Stutzerimonas decontaminans (Prokaryotes > Bacteria > other Gammaproteobacteria > Stutzerimonas)
Genes are placed on KEGG's reference pathway by orthology. The organism may not use every step.
Class: Metabolism > Metabolism of other amino acids

## Phosphate acetyltransferase-acetate kinase pathway, acetyl-CoA => acetate (module M00579, complete in this genome)
1) Acetyl-CoA <=> Acetyl phosphate. Acetyl-CoA + Orthophosphate <=> CoA + Acetyl phosphate (R00230, EC 2.3.1.8). Catalysed by phosphate acetyltransferase: UIB01_20515; phosphate acetyltransferase: UIB01_05090.
2) Acetyl phosphate <=> Acetate. ATP + Acetate <=> ADP + Acetyl phosphate (R00315, EC 2.7.2.1). Catalysed by acetate kinase: UIB01_05095, UIB01_20520.

## Further reactions
- Sulfoacetaldehyde => 2-Hydroxyethanesulfonate. Sulfoacetaldehyde + NADPH + H+ <=> 2-Hydroxyethanesulfonate + NADP+ (R02600, EC 1.1.1.313). Catalysed by sulfoacetaldehyde reductase: UIB01_00490.
- L-Glutamate => 2-Oxoglutarate. L-Glutamate + NAD+ + H2O <=> 2-Oxoglutarate + Ammonia + NADH + H+ (R00243, EC 1.4.1.2). Catalysed by glutamate dehydrogenase: UIB01_09260.
- Taurine => 5-L-Glutamyl-taurine. (5-L-Glutamyl)-peptide + Taurine <=> Peptide + 5-L-Glutamyl-taurine (R01687, EC 2.3.2.2). Catalysed by gamma-glutamyltranspeptidase / glutathione hydrolase: UIB01_01220, UIB01_06570.

## Modules complete in this genome
- Phosphate acetyltransferase-acetate kinase pathway, acetyl-CoA => acetate (M00579)
